Organism: Sphingobium fontiphilum. Proteins placed by automatic annotation (unreviewed entries).

Member: 3-phospho-D-glycerate guanylyltransferase (EC 2.7.7.106). Genes: fbiD (GGR44_002273, A0A7W6GPJ8)
  (2R)-3-phosphoglycerate + GTP + H(+) = 3-[(R)-glyceryl]-diphospho-5'-guanosine + diphosphate [RHEA:63440]

Pathway: coenzyme F420 biosynthesis (cofactor biosynthesis) in Sphingobium fontiphilum.
